Protoporphyrin-IX biosynthesis in Macrococcus epidermidis

Class: Porphyrin-containing compound metabolism. Proteins placed by automatic annotation (unreviewed entries).

Sub-pathway: 5-aminolevulinate from L-glutamyl-tRNA(Glu)
Step 1 of 2: glutamyl-tRNA reductase (EC 1.2.1.70). Genes: hemA (BHU61_05895, A0A327ZXG4)
  (S)-4-amino-5-oxopentanoate + tRNA(Glu) + NADP(+) = L-glutamyl-tRNA(Glu) + NADPH + H(+) [RHEA:12344]
Step 2 of 2: glutamate-1-semialdehyde 2,1-aminomutase (EC 5.4.3.8). Genes: hemL (BHU61_07670, A0A327ZVY4), hemL (BHU61_05870, A0A327ZY14)
  (S)-4-amino-5-oxopentanoate = 5-aminolevulinate [RHEA:14265]

Sub-pathway: coproporphyrinogen-III from 5-aminolevulinate
Step 1 of 4: porphobilinogen synthase (EC 4.2.1.24). Genes: BHU61_05875 (A0A327ZXT7)
  2 5-aminolevulinate = porphobilinogen + 2 H2O + H(+) [RHEA:24064]
Step 3 of 4: uroporphyrinogen-III synthase (EC 4.2.1.75). Genes: BHU61_05880 (A0A328A0R3)
  hydroxymethylbilane = uroporphyrinogen III + H2O [RHEA:18965]
Step 4 of 4: uroporphyrinogen decarboxylase (EC 4.1.1.37). Genes: hemE (BHU61_09080, A0A327ZTH9)
  uroporphyrinogen III + 4 H(+) = coproporphyrinogen III + 4 CO2 [RHEA:19865]
